A KEGG organism pathway
Organism: Paenimyroides aestuarii (Prokaryotes > Bacteria > Bacteroidota > Paenimyroides)
Derived from the reference map by orthology, which does not show that the pathway is active here.

## Reaction sequence 1
1) Acetyl-[acyl-carrier protein] + Malonyl-[acyl-carrier protein] => Acetoacetyl-[acp]. Acetyl-[acyl-carrier protein] + Malonyl-[acyl-carrier protein] <=> Acetoacetyl-[acp] + CO2 + Acyl-carrier protein (R04355, EC 2.3.1.179). Catalysed by 3-oxoacyl-[acyl-carrier-protein] synthase II: fabF (NPX36_06085).
2) Acetoacetyl-[acp] <=> (3R)-3-Hydroxybutanoyl-[acyl-carrier protein]. (3R)-3-Hydroxybutanoyl-[acyl-carrier protein] + NADP+ <=> Acetoacetyl-[acp] + NADPH + H+ (R04533, EC 1.1.1.100). Catalysed by 3-oxoacyl-[acyl-carrier protein] reductase: fabG (NPX36_13025).
3) (3R)-3-Hydroxybutanoyl-[acyl-carrier protein] <=> But-2-enoyl-[acyl-carrier protein]. (3R)-3-Hydroxybutanoyl-[acyl-carrier protein] <=> But-2-enoyl-[acyl-carrier protein] + H2O (R04428, EC 4.2.1.59). Catalysed by UDP-3-O-[3-hydroxymyristoyl] N-acetylglucosamine deacetylase / 3-hydroxyacyl-[acyl-carrier-protein] dehydratase: NPX36_12965.
4) But-2-enoyl-[acyl-carrier protein] <=> Butyryl-[acp]. Butyryl-[acp] + NAD+ <=> But-2-enoyl-[acyl-carrier protein] + NADH + H+ (R04429, EC 1.3.1.9). Catalysed by enoyl-[acyl-carrier protein] reductase / trans-2-enoyl-CoA reductase (NAD+): NPX36_08500; enoyl-[acyl-carrier protein] reductase II: NPX36_11470.
5) Butyryl-[acp] + Malonyl-[acyl-carrier protein] => 3-Oxohexanoyl-[acp]. Butyryl-[acp] + Malonyl-[acyl-carrier protein] <=> 3-Oxohexanoyl-[acp] + CO2 + Acyl-carrier protein (R04952, EC 2.3.1.179). Catalysed by 3-oxoacyl-[acyl-carrier-protein] synthase II: fabF.
6) 3-Oxohexanoyl-[acp] <=> (3R)-3-Hydroxyhexanoyl-[acyl-carrier protein]. (3R)-3-Hydroxyhexanoyl-[acyl-carrier protein] + NADP+ <=> 3-Oxohexanoyl-[acp] + NADPH + H+ (R04953, EC 1.1.1.100). Catalysed by 3-oxoacyl-[acyl-carrier protein] reductase: fabG.
7) (3R)-3-Hydroxyhexanoyl-[acyl-carrier protein] <=> trans-Hex-2-enoyl-[acp]. (3R)-3-Hydroxyhexanoyl-[acyl-carrier protein] <=> trans-Hex-2-enoyl-[acp] + H2O (R04954, EC 4.2.1.59). Catalysed by UDP-3-O-[3-hydroxymyristoyl] N-acetylglucosamine deacetylase / 3-hydroxyacyl-[acyl-carrier-protein] dehydratase: NPX36_12965.
8) trans-Hex-2-enoyl-[acp] <=> Hexanoyl-[acp]. Hexanoyl-[acp] + NAD+ <=> trans-Hex-2-enoyl-[acp] + NADH + H+ (R04955, EC 1.3.1.9). Catalysed by enoyl-[acyl-carrier protein] reductase / trans-2-enoyl-CoA reductase (NAD+): NPX36_08500; enoyl-[acyl-carrier protein] reductase II: NPX36_11470.
9) Hexanoyl-[acp] + Malonyl-[acyl-carrier protein] => 3-Oxooctanoyl-[acp]. Hexanoyl-[acp] + Malonyl-[acyl-carrier protein] <=> 3-Oxooctanoyl-[acp] + CO2 + Acyl-carrier protein (R04957, EC 2.3.1.179). Catalysed by 3-oxoacyl-[acyl-carrier-protein] synthase II: fabF.
10) 3-Oxooctanoyl-[acp] <=> (3R)-3-Hydroxyoctanoyl-[acyl-carrier protein]. (3R)-3-Hydroxyoctanoyl-[acyl-carrier protein] + NADP+ <=> 3-Oxooctanoyl-[acp] + NADPH + H+ (R04536, EC 1.1.1.100). Catalysed by 3-oxoacyl-[acyl-carrier protein] reductase: fabG.
11) (3R)-3-Hydroxyoctanoyl-[acyl-carrier protein] <=> trans-Oct-2-enoyl-[acp]. (3R)-3-Hydroxyoctanoyl-[acyl-carrier protein] <=> trans-Oct-2-enoyl-[acp] + H2O (R04537, EC 4.2.1.59). Catalysed by UDP-3-O-[3-hydroxymyristoyl] N-acetylglucosamine deacetylase / 3-hydroxyacyl-[acyl-carrier-protein] dehydratase: NPX36_12965.
12) trans-Oct-2-enoyl-[acp] <=> Octanoyl-[acp]. Octanoyl-[acp] + NAD+ <=> trans-Oct-2-enoyl-[acp] + NADH + H+ (R04958, EC 1.3.1.9). Catalysed by enoyl-[acyl-carrier protein] reductase / trans-2-enoyl-CoA reductase (NAD+): NPX36_08500; enoyl-[acyl-carrier protein] reductase II: NPX36_11470.
13) Octanoyl-[acp] + Malonyl-[acyl-carrier protein] => 3-Oxodecanoyl-[acp]. Octanoyl-[acp] + Malonyl-[acyl-carrier protein] <=> 3-Oxodecanoyl-[acp] + CO2 + Acyl-carrier protein (R04960, EC 2.3.1.179). Catalysed by 3-oxoacyl-[acyl-carrier-protein] synthase II: fabF.
14) 3-Oxodecanoyl-[acp] <=> (3R)-3-Hydroxydecanoyl-[acyl-carrier protein]. (3R)-3-Hydroxydecanoyl-[acyl-carrier protein] + NADP+ <=> 3-Oxodecanoyl-[acp] + NADPH (R04534, EC 1.1.1.100). Catalysed by 3-oxoacyl-[acyl-carrier protein] reductase: fabG.
15) (3R)-3-Hydroxydecanoyl-[acyl-carrier protein] <=> trans-Dec-2-enoyl-[acp]. (3R)-3-Hydroxydecanoyl-[acyl-carrier protein] <=> trans-Dec-2-enoyl-[acp] + H2O (R04535, EC 4.2.1.59). Catalysed by UDP-3-O-[3-hydroxymyristoyl] N-acetylglucosamine deacetylase / 3-hydroxyacyl-[acyl-carrier-protein] dehydratase: NPX36_12965.
16) trans-Dec-2-enoyl-[acp] <=> Decanoyl-[acp]. Decanoyl-[acp] + NAD+ <=> trans-Dec-2-enoyl-[acp] + NADH + H+ (R04961, EC 1.3.1.9). Catalysed by enoyl-[acyl-carrier protein] reductase / trans-2-enoyl-CoA reductase (NAD+): NPX36_08500; enoyl-[acyl-carrier protein] reductase II: NPX36_11470.
17) Decanoyl-[acp] + Malonyl-[acyl-carrier protein] => 3-Oxododecanoyl-[acp]. Decanoyl-[acp] + Malonyl-[acyl-carrier protein] <=> 3-Oxododecanoyl-[acp] + CO2 + Acyl-carrier protein (R04963, EC 2.3.1.179). Catalysed by 3-oxoacyl-[acyl-carrier-protein] synthase II: fabF.
18) 3-Oxododecanoyl-[acp] <=> (3R)-3-Hydroxydodecanoyl-[acyl-carrier protein]. (3R)-3-Hydroxydodecanoyl-[acyl-carrier protein] + NADP+ <=> 3-Oxododecanoyl-[acp] + NADPH + H+ (R04964, EC 1.1.1.100). Catalysed by 3-oxoacyl-[acyl-carrier protein] reductase: fabG.
19) (3R)-3-Hydroxydodecanoyl-[acyl-carrier protein] <=> trans-Dodec-2-enoyl-[acp]. (3R)-3-Hydroxydodecanoyl-[acyl-carrier protein] <=> trans-Dodec-2-enoyl-[acp] + H2O (R04965, EC 4.2.1.59). Catalysed by UDP-3-O-[3-hydroxymyristoyl] N-acetylglucosamine deacetylase / 3-hydroxyacyl-[acyl-carrier-protein] dehydratase: NPX36_12965.
20) trans-Dodec-2-enoyl-[acp] <=> Dodecanoyl-[acyl-carrier protein]. Dodecanoyl-[acyl-carrier protein] + NAD+ <=> trans-Dodec-2-enoyl-[acp] + NADH + H+ (R04724, EC 1.3.1.9). Catalysed by enoyl-[acyl-carrier protein] reductase / trans-2-enoyl-CoA reductase (NAD+): NPX36_08500; enoyl-[acyl-carrier protein] reductase II: NPX36_11470.
21) Dodecanoyl-[acyl-carrier protein] + Malonyl-[acyl-carrier protein] => 3-Oxotetradecanoyl-[acp]. Dodecanoyl-[acyl-carrier protein] + Malonyl-[acyl-carrier protein] <=> 3-Oxotetradecanoyl-[acp] + CO2 + Acyl-carrier protein (R04726, EC 2.3.1.179). Catalysed by 3-oxoacyl-[acyl-carrier-protein] synthase II: fabF.
22) 3-Oxotetradecanoyl-[acp] <=> (3R)-3-Hydroxytetradecanoyl-[acyl-carrier protein]. (3R)-3-Hydroxytetradecanoyl-[acyl-carrier protein] + NADP+ <=> 3-Oxotetradecanoyl-[acp] + NADPH + H+ (R04566, EC 1.1.1.100). Catalysed by 3-oxoacyl-[acyl-carrier protein] reductase: fabG.
23) (3R)-3-Hydroxytetradecanoyl-[acyl-carrier protein] <=> trans-Tetradec-2-enoyl-[acp]. (3R)-3-Hydroxytetradecanoyl-[acyl-carrier protein] <=> trans-Tetradec-2-enoyl-[acp] + H2O (R04568, EC 4.2.1.59). Catalysed by UDP-3-O-[3-hydroxymyristoyl] N-acetylglucosamine deacetylase / 3-hydroxyacyl-[acyl-carrier-protein] dehydratase: NPX36_12965.
24) trans-Tetradec-2-enoyl-[acp] <=> Tetradecanoyl-[acp]. Tetradecanoyl-[acp] + NAD+ <=> trans-Tetradec-2-enoyl-[acp] + NADH + H+ (R04966, EC 1.3.1.9). Catalysed by enoyl-[acyl-carrier protein] reductase / trans-2-enoyl-CoA reductase (NAD+): NPX36_08500; enoyl-[acyl-carrier protein] reductase II: NPX36_11470.
25) Tetradecanoyl-[acp] + Malonyl-[acyl-carrier protein] => 3-Oxohexadecanoyl-[acp]. Tetradecanoyl-[acp] + Malonyl-[acyl-carrier protein] <=> 3-Oxohexadecanoyl-[acp] + CO2 + Acyl-carrier protein (R04968, EC 2.3.1.179). Catalysed by 3-oxoacyl-[acyl-carrier-protein] synthase II: fabF.
26) 3-Oxohexadecanoyl-[acp] <=> (3R)-3-Hydroxypalmitoyl-[acyl-carrier protein]. (3R)-3-Hydroxypalmitoyl-[acyl-carrier protein] + NADP+ <=> 3-Oxohexadecanoyl-[acp] + NADPH + H+ (R04543, EC 1.1.1.100). Catalysed by 3-oxoacyl-[acyl-carrier protein] reductase: fabG.
27) (3R)-3-Hydroxypalmitoyl-[acyl-carrier protein] <=> trans-Hexadec-2-enoyl-[acp]. (3R)-3-Hydroxypalmitoyl-[acyl-carrier protein] <=> trans-Hexadec-2-enoyl-[acp] + H2O (R04544, EC 4.2.1.59). Catalysed by UDP-3-O-[3-hydroxymyristoyl] N-acetylglucosamine deacetylase / 3-hydroxyacyl-[acyl-carrier-protein] dehydratase: NPX36_12965.
28) trans-Hexadec-2-enoyl-[acp] <=> Hexadecanoyl-[acp]. Hexadecanoyl-[acp] + NAD+ <=> trans-Hexadec-2-enoyl-[acp] + NADH + H+ (R04969, EC 1.3.1.9). Catalysed by enoyl-[acyl-carrier protein] reductase / trans-2-enoyl-CoA reductase (NAD+): NPX36_08500; enoyl-[acyl-carrier protein] reductase II: NPX36_11470.

## Reaction sequence 2 (genes listed for only part of it)
1) Acetyl-CoA <=> Malonyl-CoA. ATP + Acetyl-CoA + HCO3- <=> ADP + Orthophosphate + Malonyl-CoA (R00742, EC 6.4.1.2). Catalysed by acetyl-CoA carboxylase, biotin carboxylase subunit: accC (NPX36_04035), accC (NPX36_06730); acetyl-CoA carboxylase carboxyl transferase subunit alpha: NPX36_13670; acetyl-CoA carboxylase carboxyl transferase subunit beta: accD (NPX36_09715); acetyl-CoA carboxylase biotin carboxyl carrier protein: accB (NPX36_06735).
2) Malonyl-CoA => Malonyl-[acyl-carrier protein]. Malonyl-CoA + Acyl-carrier protein <=> CoA + Malonyl-[acyl-carrier protein] (R01626, EC 2.3.1.39). Catalysed by [acyl-carrier-protein] S-malonyltransferase: fabD (NPX36_13945).
3) From the substrate of step 1: Acetyl-CoA => Acetyl-[acyl-carrier protein]. Reaction R01624. No gene is listed for this step.
4) Acetyl-[acyl-carrier protein] + Malonyl-[acyl-carrier protein] => Acetoacetyl-[acp]. Reaction R04355 (fabF), as in step 1 of reaction sequence 1.
* Alternative to steps 3-4: Acetyl-CoA + Malonyl-[acyl-carrier protein] => Acetoacetyl-[acp]. Acetyl-CoA + Malonyl-[acyl-carrier protein] <=> Acetoacetyl-[acp] + CoA + CO2 (R10707, EC 2.3.1.180). Catalysed by 3-oxoacyl-[acyl-carrier-protein] synthase III: NPX36_00795, NPX36_06740.

## Further reactions
* Hexadecanoic acid => Palmitoyl-CoA. ATP + Hexadecanoic acid + CoA <=> AMP + Palmitoyl-CoA + Diphosphate (R01280, EC 6.2.1.3). Catalysed by long-chain-fatty-acid---CoA ligase: NPX36_13605.
* Acyl-[acyl-carrier protein] + Malonyl-[acyl-carrier protein] => 3-Oxoacyl-[acyl-carrier protein]. Acyl-[acyl-carrier protein] + Malonyl-[acyl-carrier protein] <=> 3-Oxoacyl-[acyl-carrier protein] + CO2 + Acyl-carrier protein (R02768, EC 2.3.1.179). Catalysed by 3-oxoacyl-[acyl-carrier-protein] synthase II: fabF.
* 3-Oxoacyl-[acyl-carrier protein] <=> (3R)-3-Hydroxyacyl-[acyl-carrier protein]. (3R)-3-Hydroxyacyl-[acyl-carrier protein] + NADP+ <=> 3-Oxoacyl-[acyl-carrier protein] + NADPH + H+ (R02767, EC 1.1.1.100). Catalysed by 3-oxoacyl-[acyl-carrier protein] reductase: fabG.
* (3R)-3-Hydroxyacyl-[acyl-carrier protein] <=> trans-2,3-Dehydroacyl-[acyl-carrier protein]. (3R)-3-Hydroxyacyl-[acyl-carrier protein] <=> trans-2,3-Dehydroacyl-[acyl-carrier protein] + H2O (R10208, EC 4.2.1.59). Catalysed by UDP-3-O-[3-hydroxymyristoyl] N-acetylglucosamine deacetylase / 3-hydroxyacyl-[acyl-carrier-protein] dehydratase: NPX36_12965.
* trans-2,3-Dehydroacyl-[acyl-carrier protein] <=> Acyl-[acyl-carrier protein]. Acyl-[acyl-carrier protein] + NAD+ <=> trans-2,3-Dehydroacyl-[acyl-carrier protein] + NADH + H+ (R01403, EC 1.3.1.9). Catalysed by enoyl-[acyl-carrier protein] reductase / trans-2-enoyl-CoA reductase (NAD+): NPX36_08500; enoyl-[acyl-carrier protein] reductase II: NPX36_11470.
* Hexadecanoyl-[acp] + Malonyl-[acyl-carrier protein] => 3-Oxostearoyl-[acp]. Hexadecanoyl-[acp] + Malonyl-[acyl-carrier protein] <=> 3-Oxostearoyl-[acp] + Acyl-carrier protein + CO2 (R07762, EC 2.3.1.179). Catalysed by 3-oxoacyl-[acyl-carrier-protein] synthase II: fabF.
* 3-Oxostearoyl-[acp] <=> (3R)-3-Hydroxyoctadecanoyl-[acyl-carrier protein]. 3-Oxostearoyl-[acp] + NADPH + H+ <=> (3R)-3-Hydroxyoctadecanoyl-[acyl-carrier protein] + NADP+ (R07763, EC 1.1.1.100). Catalysed by 3-oxoacyl-[acyl-carrier protein] reductase: fabG.
* (2E)-Octadecenoyl-[acp] <=> Octadecanoyl-[acyl-carrier protein]. (2E)-Octadecenoyl-[acp] + NADH + H+ <=> Octadecanoyl-[acyl-carrier protein] + NAD+ (R07765, EC 1.3.1.9). Catalysed by enoyl-[acyl-carrier protein] reductase II: NPX36_11470.
* Octadecanoyl-[acyl-carrier protein] => Oleoyl-[acyl-carrier protein]. Octadecanoyl-[acyl-carrier protein] + 2 Reduced ferredoxin + Oxygen + 2 H+ <=> Oleoyl-[acyl-carrier protein] + 2 Oxidized ferredoxin + 2 H2O (R03370, EC 1.14.19.2). Catalysed by acyl-[acyl-carrier protein] desaturase: NPX36_02780.
* Hexadecanoyl-[acp] => Hexadecenoyl-[acyl-carrier protein]. Hexadecanoyl-[acp] + 2 Reduced ferredoxin + Oxygen + 2 H+ <=> Hexadecenoyl-[acyl-carrier protein] + 2 Oxidized ferredoxin + 2 H2O (R08161, EC 1.14.19.2). Catalysed by acyl-[acyl-carrier protein] desaturase: NPX36_02780.
* Long-chain fatty acid => Long-chain acyl-CoA. ATP + Long-chain fatty acid + CoA <=> AMP + Diphosphate + Long-chain acyl-CoA (R00390, EC 6.2.1.3). Catalysed by long-chain-fatty-acid---CoA ligase: NPX36_13605.

## Other genes on the map
* NPX36_06090: acyl carrier protein [K02078]

## Compounds on the reference map, across all species
Acetyl-CoA; Malonyl-CoA; Palmitoyl-CoA; Acyl-[acyl-carrier protein]; Acyl-carrier protein; Hexadecanoic acid; Malonate; Long-chain fatty acid; 3-Oxoacyl-[acyl-carrier protein]; trans-2,3-Dehydroacyl-[acyl-carrier protein]; (9Z)-Octadecenoic acid; Oleoyl-[acyl-carrier protein]; Malonyl-[acyl-carrier protein]; (3R)-3-Hydroxyacyl-[acyl-carrier protein]; Octadecanoic acid; Decanoic acid; Dodecanoic acid; Long-chain acyl-CoA; Acetyl-[acyl-carrier protein]; Octadecanoyl-[acyl-carrier protein]; cis-Dec-3-enoyl-[acp]; But-2-enoyl-[acyl-carrier protein]; (3R)-3-Hydroxybutanoyl-[acyl-carrier protein]; (3R)-3-Hydroxydecanoyl-[acyl-carrier protein]; (3R)-3-Hydroxyoctanoyl-[acyl-carrier protein]; (3R)-3-Hydroxypalmitoyl-[acyl-carrier protein]; (3R)-3-Hydroxytetradecanoyl-[acyl-carrier protein]; Dodecanoyl-[acyl-carrier protein]; Acetoacetyl-[acp]; Butyryl-[acp]; 3-Oxohexanoyl-[acp]; (3R)-3-Hydroxyhexanoyl-[acyl-carrier protein]; trans-Hex-2-enoyl-[acp]; Hexanoyl-[acp]; 3-Oxooctanoyl-[acp]; trans-Oct-2-enoyl-[acp]; Octanoyl-[acp]; 3-Oxodecanoyl-[acp]; trans-Dec-2-enoyl-[acp]; Decanoyl-[acp]; 3-Oxododecanoyl-[acp]; (3R)-3-Hydroxydodecanoyl-[acyl-carrier protein]; trans-Dodec-2-enoyl-[acp]; 3-Oxotetradecanoyl-[acp]; trans-Tetradec-2-enoyl-[acp]; Tetradecanoyl-[acp]; 3-Oxohexadecanoyl-[acp]; trans-Hexadec-2-enoyl-[acp]; Hexadecanoyl-[acp]; Octanoic acid; Tetradecanoic acid; (9Z)-Hexadecenoic acid; 3-Oxostearoyl-[acp]; (3R)-3-Hydroxyoctadecanoyl-[acyl-carrier protein]; (2E)-Octadecenoyl-[acp]; Hexadecenoyl-[acyl-carrier protein]; Long-chain acyl-[acyl-carrier protein]; n-7 Unsaturated acyl-[acyl-carrier protein]

The pathway described above: Fatty acid biosynthesis - Paenimyroides aestuarii
KEGG pathway paae00061
Class: Metabolism > Lipid metabolism

## Modules complete in this genome
* beta-Oxidation, acyl-CoA synthesis (M00086)
* Fatty acid biosynthesis, initiation (M00082)
* Fatty acid biosynthesis, elongation (M00083)

## Related pathways
* Citrate cycle (TCA cycle); Fatty acid degradation; beta-Alanine metabolism; Glycerolipid metabolism; Glycerophospholipid metabolism; Pyruvate metabolism; Lipoic acid metabolism
